One subsystem of AGORA2 Abiotrophia defectiva ATCC 49176, a genome-scale metabolic model of Abiotrophia defectiva ATCC 49176, version 2.01: 12 reactions and 10 genes.

1. ATP phosphoribosyltransferase, EC 2.4.2.17
   ATP + 5-Phospho-alpha-D-ribose 1-diphosphate → Diphosphate + 1-(5-Phosphoribosyl)-ATP  (cytosol)
   Genes: 592010.4.934_2.peg

2. phosphoribosyl-ATP pyrophosphatase, EC 3.6.1.31
   H2O + 1-(5-Phosphoribosyl)-ATP → H+ + Diphosphate + 1-(5-Phosphoribosyl)-AMP  (cytosol)
   Genes: 592010.4.940_5_4.peg

3. phosphoribosyl-AMP cyclohydrolase, EC 3.5.4.19
   H2O + 1-(5-Phosphoribosyl)-AMP → 1-(5-Phosphoribosyl)-5-[(5-phosphoribosylamino)methylideneamino]imidazole-4-carboxamide  (cytosol)
   Genes: 592010.4.940_5_4.peg

4. 1-(5-phosphoribosyl)-5-[(5-phosphoribosylamino)methylideneamino)imidazole-4-carboxamide isomerase, EC 5.3.1.16
   1-(5-Phosphoribosyl)-5-[(5-phosphoribosylamino)methylideneamino]imidazole-4-carboxamide ⇌ 5-[(5-phospho-1-deoxyribulos-1-ylamino)methylideneamino]-1-(5-phosphoribosyl)imidazole-4-carboxamide  (cytosol)
   Genes: 592010.4.938_6.peg

5. Imidazole-glycerol-3-phosphate synthase, EC 2.4.2.-
   L-glutamine + 5-[(5-phospho-1-deoxyribulos-1-ylamino)methylideneamino]-1-(5-phosphoribosyl)imidazole-4-carboxamide → 5-Amino-1-(5-Phospho-D-ribosyl)imidazole-4-carboxamide + D-erythro-1-(Imidazol-4-yl)glycerol 3-phosphate + L-glutamate + H+  (cytosol)
   Genes: 592010.4.937_7.peg

6. imidazoleglycerol-phosphate dehydratase, EC 4.2.1.19
   D-erythro-1-(Imidazol-4-yl)glycerol 3-phosphate → H2O + 3-(Imidazol-4-yl)-2-oxopropyl phosphate  (cytosol)
   Genes: 592010.4.933_8.peg

7. Histidinol-phosphate aminotransferase (EC 2.6.1.9)
   2-Oxoglutarate + L-Histidinol phosphate ⇌ L-glutamate + 3-(Imidazol-4-yl)-2-oxopropyl phosphate  (cytosol)
   Genes: 592010.4.932_9.peg

8. histidinol-phosphatase, EC 3.1.3.15
   H2O + L-Histidinol phosphate → L-Histidinol + phosphate  (cytosol)
   Genes: 592010.4.1589_11.peg

9. histidinol dehydrogenase, EC 1.1.1.23
   H2O + L-Histidinol + 2 NAD+ → 3 H+ + L-histidine + 2 NADH  (cytosol)
   Genes: 592010.4.936_15.peg

10. L-histidinol:NAD+ oxidoreductase
   L-Histidinol + NAD+ ⇌ H+ + L-Histidinal + NADH  (cytosol)
   Genes: 592010.4.peg.936

11. L-histidinal:NAD+ oxidoreductase
   H2O + L-Histidinal + NAD+ → 2 H+ + L-histidine + NADH  (cytosol)
   Genes: 592010.4.peg.936

12. Imidazole Acetaldeyde Dehydrogenase, EC 1.2.1.3
   H2O + imidazole-4-acetaldehyde + NAD+ → 2 H+ + imidazol-4-ylacetate + NADH  (cytosol)
   Genes: 592010.4.peg.2503

Genes: 592010.4.934_2.peg, 592010.4.936_15.peg, 592010.4.peg.936, 592010.4.1589_11.peg, 592010.4.932_9.peg, 592010.4.937_7.peg, 592010.4.933_8.peg, 592010.4.peg.2503, 592010.4.940_5_4.peg, 592010.4.938_6.peg

Subsystem: Histidine metabolism